Protoheme biosynthesis in Cryobacterium cryoconiti

Class: Porphyrin-containing compound metabolism. Proteins placed by automatic annotation (unreviewed entries).

Member: coproporphyrinogen III oxidase (coproporphyrin-forming) (EC 1.3.3.15). Genes: hemG (E3T49_04910, A0A4Y8K2R6)
  coproporphyrinogen III + 3 O2 = coproporphyrin III + 3 H2O2 [RHEA:43436]
Member: coproporphyrin ferrochelatase (EC 4.99.1.9). Genes: cpfC (E3T49_04935, A0A4Y8K152)
  Fe-coproporphyrin III + 2 H(+) = coproporphyrin III + Fe(2+) [RHEA:49572]
